Purine nucleoside salvage in Hirondellea gigas

Class: Purine metabolism. Proteins placed by automatic annotation (unreviewed entries).

Member: purine-nucleoside phosphorylase (EC 2.4.2.1). Genes: A0A6A7FLR4
  guanosine + phosphate = alpha-D-ribose 1-phosphate + guanine [RHEA:13233]
  inosine + phosphate = alpha-D-ribose 1-phosphate + hypoxanthine [RHEA:27646]
  2'-deoxyguanosine + phosphate = 2-deoxy-alpha-D-ribose 1-phosphate + guanine [RHEA:27738]
  2'-deoxyinosine + phosphate = 2-deoxy-alpha-D-ribose 1-phosphate + hypoxanthine [RHEA:27750]
Member: purine-nucleoside phosphorylase (EC 2.4.2.1). Genes: A0A2P2HW36
  inosine + phosphate = alpha-D-ribose 1-phosphate + hypoxanthine [RHEA:27646]
  guanosine + phosphate = alpha-D-ribose 1-phosphate + guanine [RHEA:13233]
  2'-deoxyguanosine + phosphate = 2-deoxy-alpha-D-ribose 1-phosphate + guanine [RHEA:27738]
  2'-deoxyinosine + phosphate = 2-deoxy-alpha-D-ribose 1-phosphate + hypoxanthine [RHEA:27750]
